L-arginine biosynthesis in Pseudomonas rhizosphaerae

Class: Amino-acid biosynthesis. Proteins placed by automatic annotation (unreviewed entries).

Sub-pathway: N(2)-acetyl-L-ornithine from L-glutamate
Step 1 of 4: amino-acid N-acetyltransferase (EC 2.3.1.1). Genes: argA (LT40_17440, A0A089ZRB3)
  L-glutamate + acetyl-CoA = N-acetyl-L-glutamate + CoA + H(+) [RHEA:24292]
Step 1 of 4: amino-acid N-acetyltransferase (EC 2.3.1.1); glutamate N-acetyltransferase (EC 2.3.1.35). Genes: argJ (LT40_04145, A0A089ZPX5)
  L-glutamate + acetyl-CoA = N-acetyl-L-glutamate + CoA + H(+) [RHEA:24292]
  N(2)-acetyl-L-ornithine + L-glutamate = N-acetyl-L-glutamate + L-ornithine [RHEA:15349]
Step 2 of 4: acetylglutamate kinase (EC 2.7.2.8). Genes: argB (LT40_16790, A0A089ZR88)
  N-acetyl-L-glutamate + ATP = N-acetyl-L-glutamyl 5-phosphate + ADP [RHEA:14629]
Step 3 of 4: N-acetyl-gamma-glutamyl-phosphate reductase (EC 1.2.1.38). Genes: argC (LT40_18525, A0A089Z0J9)
  N-acetyl-L-glutamate 5-semialdehyde + phosphate + NADP(+) = N-acetyl-L-glutamyl 5-phosphate + NADPH + H(+) [RHEA:21588]
Step 4 of 4: acetylornithine transaminase (EC 2.6.1.11). Genes: argD (LT40_01090, A0A089YI60), argD (LT40_14150, A0A089YVQ4)
  N(2)-acetyl-L-ornithine + 2-oxoglutarate = N-acetyl-L-glutamate 5-semialdehyde + L-glutamate [RHEA:18049]

Sub-pathway: carbamoyl phosphate from bicarbonate
Step 1 of 1: carbamoyl-phosphate synthase (glutamine-hydrolyzing) (EC 6.3.5.5). Genes: carA (LT40_13210, A0A089YPB2)
  hydrogencarbonate + L-glutamine + 2 ATP + H2O = carbamoyl phosphate + L-glutamate + 2 ADP + phosphate + 2 H(+) [RHEA:18633]
  L-glutamine + H2O = L-glutamate + NH4(+) [RHEA:15889]
Step 1 of 1: carbamoyl-phosphate synthase (glutamine-hydrolyzing) (EC 6.3.5.5); carbamoyl-phosphate synthase (ammonia) (EC 6.3.4.16). Genes: carB (LT40_13205, A0A089YV63)
  hydrogencarbonate + L-glutamine + 2 ATP + H2O = carbamoyl phosphate + L-glutamate + 2 ADP + phosphate + 2 H(+) [RHEA:18633]
  hydrogencarbonate + NH4(+) + 2 ATP = carbamoyl phosphate + 2 ADP + phosphate + 2 H(+) [RHEA:18029]

Sub-pathway: L-arginine from L-ornithine and carbamoyl phosphate
Step 2 of 3: argininosuccinate synthase (EC 6.3.4.5). Genes: argG (LT40_05410, A0A089ZQ22)
  L-citrulline + L-aspartate + ATP = 2-(N(omega)-L-arginino)succinate + AMP + diphosphate + H(+) [RHEA:10932]
Step 3 of 3: argininosuccinate lyase (EC 4.3.2.1). Genes: argH (LT40_17040, A0A089YTS0)
  2-(N(omega)-L-arginino)succinate = fumarate + L-arginine [RHEA:24020]
